A KEGG organism pathway
Organism: Rhizobium anhuiense bv. trifolii (Prokaryotes > Bacteria > Alphaproteobacteria > Rhizobium)
Genes are placed on KEGG's reference pathway by orthology. The organism may not use every step.

Reaction sequence 1
1. L-Glutamate => L-Glutamyl 5-phosphate. ATP + L-Glutamate <=> ADP + L-Glutamyl 5-phosphate (R00239, EC 2.7.2.11). Catalysed by glutamate 5-kinase: proB (NE851_09425).
2. L-Glutamyl 5-phosphate => L-Glutamate 5-semialdehyde. L-Glutamate 5-semialdehyde + Orthophosphate + NADP+ <=> L-Glutamyl 5-phosphate + NADPH + H+ (R03313, EC 1.2.1.41). Catalysed by glutamate-5-semialdehyde dehydrogenase: NE851_09430.
3. L-Glutamate 5-semialdehyde <=> (S)-1-Pyrroline-5-carboxylate. L-Glutamate 5-semialdehyde <=> (S)-1-Pyrroline-5-carboxylate + H2O (R03314). Non-enzymatic.
4. (S)-1-Pyrroline-5-carboxylate <=> L-Proline. L-Proline + NADP+ <=> (S)-1-Pyrroline-5-carboxylate + NADPH + H+ (R01251, EC 1.5.1.2). Catalysed by pyrroline-5-carboxylate reductase: proC (NE851_26780), NE851_33505.

Reaction sequence 2
1. L-Arginine => L-Ornithine. L-Arginine + H2O <=> L-Ornithine + Urea (R00551, EC 3.5.3.1). Catalysed by arginase: rocF (NE851_31220).
2. L-Ornithine => Putrescine. L-Ornithine <=> Putrescine + CO2 (R00670, EC 4.1.1.17). Catalysed by ornithine decarboxylase: speC (NE851_23840), odc2 (NE851_30030).

Reaction sequence 3
1. L-Proline => (S)-1-Pyrroline-5-carboxylate. L-Proline + Quinone <=> (S)-1-Pyrroline-5-carboxylate + Hydroquinone (R01253, EC 1.5.5.2). Catalysed by RHH-type transcriptional regulator, proline utilization regulon repressor / proline dehydrogenase / delta 1-pyrroline-5-carboxylate dehydrogenase: putA (NE851_34080).
2. (S)-1-Pyrroline-5-carboxylate <=> L-Glutamate 5-semialdehyde. L-Glutamate 5-semialdehyde <=> (S)-1-Pyrroline-5-carboxylate + H2O (R03314). Non-enzymatic.
3. L-Glutamate 5-semialdehyde => L-Glutamate. L-Glutamate 5-semialdehyde + NADP+ + H2O <=> L-Glutamate + NADPH + H+ (R13148, EC 1.2.1.88). Catalysed by RHH-type transcriptional regulator, proline utilization regulon repressor / proline dehydrogenase / delta 1-pyrroline-5-carboxylate dehydrogenase: putA.

Reaction sequence 4
1. L-Ornithine <=> L-Glutamate 5-semialdehyde. L-Ornithine + 2-Oxoglutarate <=> L-Glutamate 5-semialdehyde + L-Glutamate (R00667, EC 2.6.1.13). Catalysed by ornithine--oxo-acid transaminase: rocD (NE851_31225).
2. L-Glutamate 5-semialdehyde <=> (S)-1-Pyrroline-5-carboxylate. L-Glutamate 5-semialdehyde <=> (S)-1-Pyrroline-5-carboxylate + H2O (R03314). Non-enzymatic.
3. (S)-1-Pyrroline-5-carboxylate <=> L-Proline. L-Proline + NAD+ <=> (S)-1-Pyrroline-5-carboxylate + NADH + H+ (R01248, EC 1.5.1.2). Catalysed by pyrroline-5-carboxylate reductase: proC, NE851_33505. Alternatively: Reaction R01251 (proC, NE851_33505), as in step 4 of reaction sequence 1.
4. L-Proline => (S)-1-Pyrroline-5-carboxylate. Reaction R01253 (putA), as in step 1 of reaction sequence 3.

Reaction sequence 5 (genes listed for only part of it)
1. Putrescine => gamma-L-Glutamylputrescine. Reaction R07414. No gene is listed for this step.
2. gamma-L-Glutamylputrescine => gamma-Glutamyl-gamma-aminobutyraldehyde. gamma-L-Glutamylputrescine + H2O + Oxygen <=> gamma-Glutamyl-gamma-aminobutyraldehyde + Ammonia + Hydrogen peroxide (R07415, EC 1.4.3.-). Catalysed by gamma-glutamylputrescine oxidase: NE851_08015, NE851_13770.
3. gamma-Glutamyl-gamma-aminobutyraldehyde => 4-(L-gamma-Glutamylamino)butanoate. gamma-Glutamyl-gamma-aminobutyraldehyde + NAD+ + H2O <=> 4-(L-gamma-Glutamylamino)butanoate + NADH + H+ (R07417, EC 1.2.1.99). Catalysed by 4-(gamma-glutamylamino)butanal dehydrogenase: NE851_33980. Alternatively: gamma-Glutamyl-gamma-aminobutyraldehyde + NADP+ + H2O <=> 4-(L-gamma-Glutamylamino)butanoate + NADPH + H+ (R07418, EC 1.2.1.99). Catalysed by 4-(gamma-glutamylamino)butanal dehydrogenase: NE851_33980.
4. 4-(L-gamma-Glutamylamino)butanoate => 4-Aminobutanoate. Reaction R07419. No gene is listed for this step.

Reaction sequence 6 (genes listed for only part of it)
1. L-Arginine => Agmatine. L-Arginine <=> Agmatine + CO2 (R00566, EC 4.1.1.19). Catalysed by arginine decarboxylase: NE851_23845.
2. Agmatine => Putrescine. Agmatine + H2O <=> Putrescine + Urea (R01157, EC 3.5.3.11). Catalysed by agmatinase: speB (NE851_04060), speB (NE851_18130), NE851_20995.
3. New starting compound: S-Adenosyl-L-methionine => S-Adenosylmethioninamine. Reaction R00178. No gene is listed for this step.
4. S-Adenosylmethioninamine + Putrescine => Spermidine. Reaction R01920. No gene is listed for this step.

Reaction sequence 7 (genes listed for only part of it)
1. Putrescine => N-Acetylputrescine. Reaction R01156. No gene is listed for this step.
2. N-Acetylputrescine => N4-Acetylaminobutanal. N-Acetylputrescine + H2O + Oxygen <=> N4-Acetylaminobutanal + Ammonia + Hydrogen peroxide (R04025, EC 1.4.3.4). Catalysed by monoamine oxidase: NE851_03285, NE851_05315.
3. N4-Acetylaminobutanal => 4-Acetamidobutanoate. N4-Acetylaminobutanal + NAD+ + H2O <=> 4-Acetamidobutanoate + NADH + H+ (R05050, EC 1.2.1.3). Catalysed by aldehyde dehydrogenase (NAD+): NE851_02025, NE851_07990, NE851_22615, NE851_34235.
4. 4-Acetamidobutanoate => 4-Aminobutanoate. Reaction R01987. No gene is listed for this step.

Further reactions
* 4-Guanidinobutanamide => 4-Guanidinobutanoate. 4-Guanidinobutanamide + H2O <=> 4-Guanidinobutanoate + Ammonia (R03180, EC 3.5.1.4). Catalysed by amidase: NE851_04555, NE851_05010.
* 4-Aminobutyraldehyde => 4-Aminobutanoate. 4-Aminobutyraldehyde + NADP+ + H2O <=> 4-Aminobutanoate + NADPH + H+ (R01986, EC 1.2.1.3). Catalysed by aldehyde dehydrogenase (NAD+): NE851_02025, NE851_07990, NE851_22615, NE851_34235.
* 4-Aminobutyraldehyde => 4-Aminobutanoate. 4-Aminobutyraldehyde + NAD+ + H2O <=> 4-Aminobutanoate + NADH + H+ (R02549, EC 1.2.1.19, 1.2.1.3). Catalysed by aldehyde dehydrogenase (NAD+): NE851_02025, NE851_07990, NE851_22615, NE851_34235; aminobutyraldehyde dehydrogenase: NE851_30215.
* Putrescine => 4-Aminobutyraldehyde. Putrescine + Pyruvate <=> 4-Aminobutyraldehyde + L-Alanine (R08714, EC 2.6.1.113). Catalysed by putrescine---pyruvate transaminase: NE851_16955.
* Creatinine <=> Creatine. Creatinine + H2O <=> Creatine (R01884, EC 3.5.2.10). Catalysed by creatinine amidohydrolase: NE851_29990, NE851_33110.
* Creatinine => N-Methylhydantoin. Creatinine + H2O <=> N-Methylhydantoin + Ammonia (R02922, EC 3.5.4.21). Catalysed by cytosine/creatinine deaminase: NE851_04535, NE851_05820, NE851_33085.
* N-Methylhydantoin <=> N-Carbamoylsarcosine. ATP + N-Methylhydantoin + 2 H2O <=> ADP + Orthophosphate + N-Carbamoylsarcosine (R03187, EC 3.5.2.14). Catalysed by N-methylhydantoinase A: NE851_33375, NE851_34380; N-methylhydantoinase B: NE851_33380, NE851_34385.
* L-Glutamate 5-semialdehyde => L-Glutamate. L-Glutamate 5-semialdehyde + NAD+ + H2O <=> L-Glutamate + NADH + H+ (R00245, EC 1.2.1.88). Catalysed by RHH-type transcriptional regulator, proline utilization regulon repressor / proline dehydrogenase / delta 1-pyrroline-5-carboxylate dehydrogenase: putA.
* (S)-1-Pyrroline-5-carboxylate => L-Glutamate. (S)-1-Pyrroline-5-carboxylate + NAD+ + 2 H2O <=> L-Glutamate + NADH + H+ (R00707, EC 1.2.1.88). Catalysed by RHH-type transcriptional regulator, proline utilization regulon repressor / proline dehydrogenase / delta 1-pyrroline-5-carboxylate dehydrogenase: putA.
* L-1-Pyrroline-3-hydroxy-5-carboxylate => Hydroxyproline. Hydroxyproline + NAD+ <=> L-1-Pyrroline-3-hydroxy-5-carboxylate + NADH + H+ (R03291, EC 1.5.1.2). Catalysed by pyrroline-5-carboxylate reductase: proC, NE851_33505.
* L-1-Pyrroline-3-hydroxy-5-carboxylate => Hydroxyproline. Hydroxyproline + NADP+ <=> L-1-Pyrroline-3-hydroxy-5-carboxylate + NADPH + H+ (R03293, EC 1.5.1.2). Catalysed by pyrroline-5-carboxylate reductase: proC, NE851_33505.
* L-4-Hydroxyglutamate semialdehyde => L-erythro-4-Hydroxyglutamate. L-erythro-4-Hydroxyglutamate + NADH + H+ <=> L-4-Hydroxyglutamate semialdehyde + NAD+ + H2O (R05051, EC 1.2.1.88). Catalysed by RHH-type transcriptional regulator, proline utilization regulon repressor / proline dehydrogenase / delta 1-pyrroline-5-carboxylate dehydrogenase: putA.
* L-erythro-4-Hydroxyglutamate => (4R)-4-Hydroxy-2-oxoglutarate. L-erythro-4-Hydroxyglutamate + 2-Oxoglutarate <=> (4R)-4-Hydroxy-2-oxoglutarate + L-Glutamate (R05052, EC 2.6.1.1). Catalysed by aspartate aminotransferase: NE851_06775, NE851_26685, NE851_33365, NE851_34390.
* L-erythro-4-Hydroxyglutamate => (4R)-4-Hydroxy-2-oxoglutarate. D-Aspartate + (4R)-4-Hydroxy-2-oxoglutarate <=> Oxaloacetate + L-erythro-4-Hydroxyglutamate (R05053, EC 2.6.1.21). Catalysed by D-alanine transaminase: NE851_20325.
* L-1-Pyrroline-3-hydroxy-5-carboxylate => L-erythro-4-Hydroxyglutamate. L-1-Pyrroline-3-hydroxy-5-carboxylate + NAD+ + 2 H2O <=> L-erythro-4-Hydroxyglutamate + NADH + H+ (R04444, EC 1.2.1.88). Catalysed by RHH-type transcriptional regulator, proline utilization regulon repressor / proline dehydrogenase / delta 1-pyrroline-5-carboxylate dehydrogenase: putA.
* L-1-Pyrroline-3-hydroxy-5-carboxylate => L-erythro-4-Hydroxyglutamate. L-1-Pyrroline-3-hydroxy-5-carboxylate + NADP+ + 2 H2O <=> L-erythro-4-Hydroxyglutamate + NADPH + H+ (R04445, EC 1.2.1.88). Catalysed by RHH-type transcriptional regulator, proline utilization regulon repressor / proline dehydrogenase / delta 1-pyrroline-5-carboxylate dehydrogenase: putA.
* Peptide => L-Proline. Peptide + H2O <=> L-Proline + Peptide (R00135, EC 3.4.11.5). Catalysed by proline iminopeptidase: NE851_04700, pip (NE851_17420), pip (NE851_21590).
* cis-3-Hydroxy-L-proline => 1-Pyrroline-2-carboxylate. cis-3-Hydroxy-L-proline <=> 1-Pyrroline-2-carboxylate + H2O (R11625, EC 4.2.1.171). Catalysed by cis-L-3-hydroxyproline dehydratase: NE851_02080.

Name of this pathway: Arginine and proline metabolism - Rhizobium anhuiense bv. trifolii
KEGG pathway raw00330
Class: Metabolism > Amino acid metabolism

Modules complete in this genome
* Polyamine biosynthesis, arginine => ornithine => putrescine (M00134)
* Proline biosynthesis, glutamate => proline (M00015)
* Proline degradation, proline => glutamate (M00970)
